Pathway: Virion - Lassa virus and SFTS virus - Phalacrocorax carbo (great cormorant)
KEGG pathway pcao03273
Organism: Phalacrocorax carbo (great cormorant) (Eukaryotes > Animals > Birds > other Neoaves)
Projected from a reference pathway through KEGG orthologs, so not all of it need apply to this organism.
Class: Genetic Information Processing > Information processing in viruses

[Genes]
* LAMP2 (104049143): lysosome-associated membrane glycoprotein 2 [K06528]
* LAMP1 (104051005): lysosome-associated membrane glycoprotein 1 [K06528]
* DAG1 (104043936): dystroglycan [K06265]
* NRP2 (104043167): LOW QUALITY PROTEIN: neuropilin-2 [K06819]
* TFRC (104042728): transferrin receptor protein 1 [K06503]
* MYH10 (104042133): myosin-10 [K10352]
* MYH11 (104044505): myosin-11 [K10352]
* MYH9 (104044674): myosin-9 [K10352]
* 104050040: hepatic lectin-like [K06563]
* PCDH1 (104042975): LOW QUALITY PROTEIN: protocadherin-1-like [K16498]
* PCDH9 (104044303): LOW QUALITY PROTEIN: protocadherin-9 [K16498]
* PCDH11X (104046092): protocadherin-11 X-linked-like [K16498]
* PCDH20 (104051492): LOW QUALITY PROTEIN: protocadherin-20 [K16498]
